Organism: Wohlfahrtiimonas chitiniclastica BM-Y, genome GCF_030062115.1 (Gammaproteobacteria); 7 of 12 orthologous groups of one pathway present.

- AtpA, FoF1-type ATP synthase, alpha subunit (COG0056; EC 7.1.2.2): PE074_RS03010 (WP_270049075.1, 516 aa)
  ATP + H2O + 4 H(+)(in) = ADP + phosphate + 5 H(+)(out)
- AtpD, FoF1-type ATP synthase, beta subunit (COG0055; EC 7.1.2.2): PE074_RS03020 (WP_008316840.1, 457 aa)
  ATP + H2O + 4 H(+)(in) = ADP + phosphate + 5 H(+)(out)
- AtpG, FoF1-type ATP synthase, gamma subunit (COG0224; EC 7.1.2.2): PE074_RS03015 (WP_008316838.1, 303 aa)
  ATP + H2O + 4 H(+)(in) = ADP + phosphate + 5 H(+)(out)
- AtpH, FoF1-type ATP synthase, delta subunit (COG0712; EC 7.1.2.2): PE074_RS03005 (WP_008316834.1, 184 aa)
  ATP + H2O + 4 H(+)(in) = ADP + phosphate + 5 H(+)(out)
- AtpC, FoF1-type ATP synthase, epsilon subunit (COG0355; EC 7.1.2.2): PE074_RS03025 (WP_008316842.1, 140 aa)
  ATP + H2O + 4 H(+)(in) = ADP + phosphate + 5 H(+)(out)
- AtpB, FoF1-type ATP synthase, membrane subunit a (COG0356; EC 7.1.2.2): PE074_RS02990 (WP_018122387.1, 271 aa)
  ATP + H2O + 4 H(+)(in) = ADP + phosphate + 5 H(+)(out)
- AtpF, FoF1-type ATP synthase, membrane subunit b or b' (COG0711; EC 7.1.2.2): PE074_RS03000 (WP_008316831.1, 156 aa)
  ATP + H2O + 4 H(+)(in) = ADP + phosphate + 5 H(+)(out)
Not found in this genome: AtpE (COG0636), AtpI (COG3312), AtpZ (COG5336), Atp1 (COG5756), AtpR (COG5757)

Pathway or system: FoF1-type ATP synthase.
